MapMan bin: Coenzyme metabolism > tetrapyrrol biosynthesis > protoporphyrin IX formation > protoporphyrinogen IX oxidase
Species: Ceratophyllum demersum
Database: MapMan bin assignment (PLAZA 5.0)
Identifier: 7.12.4.3
Parent bin: Coenzyme metabolism > tetrapyrrol biosynthesis > protoporphyrin IX formation

Genes assigned to this bin (1):
- CDE11G0173
